Inorganic Ion Transport and Metabolism in Algoriella xinjiangensis XJ109
Subsystem of EMBL GEMs Algoriella xinjiangensis XJ109, a genome-scale metabolic model of Algoriella xinjiangensis XJ109. It holds 29 reactions and 16 genes.
The model file names no subsystems; reactions are grouped by the subsystem or pathway that their identifiers have in BiGG, VMH, KEGG or MetaCyc, so a group may be only a fragment of its pathway.

1. Arsenate reductase, EC 1.20.4.1
   Arsenate + 2 Reduced glutathione -> Arsenite + Oxidized glutathione + H2O  (cytosol)
   Genes: WP_092905784.1

2. Calcium / sodium antiporter (1:1)
   Calcium [cytosol] + Sodium [periplasm] <-> Sodium [cytosol] + Calcium [periplasm]

3. Cadmium (+2) transport in via permease (no H+)
   Cadmium [periplasm] -> Cadmium [cytosol]
   Genes: WP_092910523.1

4. Chloride transport out via proton antiport (2:1) (periplasm)
   H+ [cytosol] + 2 Chloride [periplasm] -> 2 Chloride [cytosol] + H+ [periplasm]
   Genes: WP_092908591.1 or WP_092908779.1

5. Cobalt transport in via permease (no H+)
   Co2+ [periplasm] -> Co2+ [cytosol]
   Genes: WP_092910523.1

6. Coprogen(Fe(III)) reductase
   2 Coprogen + Reduced riboflavin -> 2 Coprogen unloaded (no Fe(III)) + 2 Fe2+ + 2 H+ + Riboflavin  (cytosol)

7. Coprogen unloaded secretion
   Coprogen unloaded (no Fe(III)) [cytosol] + H+ [periplasm] -> H+ [cytosol] + Coprogen unloaded (no Fe(III)) [periplasm]

8. Coprogen unloaded secretion (extracellular)
   Coprogen unloaded (no Fe(III)) [periplasm] + H+ [periplasm] -> H+ [cytosol] + Coprogen unloaded (no Fe(III)) [extracellular space]

9. Cuprous Oxidase (Cu+1), EC 1.16.3
   4 Cu+ + 4 H+ + O2 -> 4 Cu2+ + 2 H2O  (periplasm)
   Genes: WP_092908913.1

10. Copper transport in via permease (no H+)
   Cu2+ [periplasm] -> Cu2+ [cytosol]
   Genes: WP_092910523.1

11. FMNH2-dependent monooxygenase (methanesulfonate), EC 1.14.14.5
   Reduced FMN + Methanesulfonate + O2 -> Formaldehyde + FMN + H+ + H2O + Sulfite  (cytosol)

12. Iron (II) transport via ABC system (periplasm)
   ATP [cytosol] + H2O [cytosol] + Fe2+ [periplasm] -> ADP [cytosol] + Fe2+ [cytosol] + H+ [cytosol] + Phosphate [cytosol]
   Genes: WP_092908514.1

13. Iron (+2) transport in via permease (no H+)
   Fe2+ [periplasm] -> Fe2+ [cytosol]
   Genes: WP_092910523.1

14. Fe-enterobactin transport via ABC system (periplasm), EC 3.6.3.34
   ATP [cytosol] + H2O [cytosol] + Fe-enterobactin [periplasm] -> ADP [cytosol] + Fe-enterobactin [cytosol] + H+ [cytosol] + Phosphate [cytosol]

15. Fe-enterobactin reduction (Fe(III)-unloading)
   2 Fe-enterobactin + Reduced riboflavin -> 2 Enterochelin + 2 Fe2+ + 2 H+ + Riboflavin  (cytosol)

16. Enterochelin transport (secretion periplasm)
   Enterochelin [periplasm] + H+ [periplasm] -> H+ [cytosol] + Enterochelin [extracellular space]
   Genes: WP_092909869.1

17. Ferroxidase, EC 1.16.3.1
   4 Fe2+ + 4 H+ + O2 -> 4 Fe3+ + 2 H2O  (periplasm)
   Genes: WP_092908913.1

18. Manganese transport in via permease (no H+)
   Mn2+ [periplasm] -> Mn2+ [cytosol]
   Genes: WP_092910523.1

19. Sodium proton antiporter (H:NA is 2) (periplasm)
   Sodium [cytosol] + 2 H+ [periplasm] -> 2 H+ [cytosol] + Sodium [periplasm]
   Genes: WP_092906872.1

20. Sodium transport out via proton antiport (cytoplasm to periplasm)
   Sodium [cytosol] + H+ [periplasm] -> H+ [cytosol] + Sodium [periplasm]
   Genes: WP_092905985.1 or WP_092907151.1 or WP_092909926.1

21. Ammonia reversible transport (periplasm)
   Ammonium [periplasm] <-> Ammonium [cytosol]
   Genes: none (spontaneous)

22. Nitrate transport in via nitrite antiport (periplasm)
   Nitrite [cytosol] + Nitrate [periplasm] -> Nitrate [cytosol] + Nitrite [periplasm]

23. O2 transport via diffusion (periplasm)
   O2 [periplasm] <-> O2 [cytosol]
   Genes: none (spontaneous)

24. Phosphate reversible transport via symport (periplasm)
   H+ [periplasm] + Phosphate [periplasm] <-> H+ [cytosol] + Phosphate [cytosol]
   Genes: WP_092907602.1

25. Sulfate transport in via proton symport (periplasm to cytoplasm)
   H+ [periplasm] + Sulfate [periplasm] -> H+ [cytosol] + Sulfate [cytosol]

26. Potassium transport in via proton symport (periplasm)
   H+ [periplasm] + Potassium [periplasm] -> H+ [cytosol] + Potassium [cytosol]
   Genes: WP_092905790.1 or WP_092906908.1

27. Potassium transport out via proton antiport (periplasm)
   Potassium [cytosol] + H+ [periplasm] -> H+ [cytosol] + Potassium [periplasm]
   Genes: WP_092908774.1 or WP_092909926.1

28. Zinc (Zn+2) ABC transporter, efflux (periplasm), EC 3.6.3.5
   ATP [cytosol] + H2O [cytosol] + Zinc [cytosol] -> ADP [cytosol] + H+ [cytosol] + Phosphate [cytosol] + Zinc [periplasm]
   Genes: WP_092909063.1

29. Zinc transport in via permease (no H+)
   Zinc [periplasm] -> Zinc [cytosol]
   Genes: WP_092910523.1